N-acetylneuraminate degradation in Streptomyces xanthii

Class: Amino-sugar metabolism. Proteins placed by automatic annotation (unreviewed entries).

Sub-pathway: D-fructose 6-phosphate from N-acetylneuraminate
Step 5 of 5: glucosamine-6-phosphate deaminase (EC 3.5.99.6). Genes: nagB (IAG42_11570, A0A7H1B641)
  alpha-D-glucosamine 6-phosphate + H2O = beta-D-fructose 6-phosphate + NH4(+) [RHEA:12172]
